Organism: Raphanus sativus
Source: PlantRegMap
Method: promoter motif matches that lie in conserved elements or pass the FunTFBS conservation filter

Targets with a functional binding site (FunTFBS) (54):
Rsa1.0_00019.1_g00034.1, Rsa1.0_00021.1_g00008.1, Rsa1.0_00051.1_g00005.1, Rsa1.0_00061.1_g00023.1, Rsa1.0_00073.1_g00035.1, Rsa1.0_00094.1_g00031.1, Rsa1.0_00115.1_g00006.1, Rsa1.0_00119.1_g00062.1, Rsa1.0_00121.1_g00011.1, Rsa1.0_00121.1_g00012.1, Rsa1.0_00134.1_g00018.1, Rsa1.0_00134.1_g00019.1, Rsa1.0_00213.1_g00006.1, Rsa1.0_00248.1_g00023.1, Rsa1.0_00254.1_g00014.1, Rsa1.0_00255.1_g00017.1, Rsa1.0_00268.1_g00007.1, Rsa1.0_00392.1_g00016.1, Rsa1.0_00418.1_g00001.1, Rsa1.0_00437.1_g00014.1, Rsa1.0_00636.1_g00017.1, Rsa1.0_00642.1_g00017.1, Rsa1.0_00662.1_g00009.1, Rsa1.0_00788.1_g00009.1, Rsa1.0_00911.1_g00012.1,
Rsa1.0_00926.1_g00015.1, Rsa1.0_00928.1_g00008.1, Rsa1.0_00977.1_g00017.1, Rsa1.0_01103.1_g00002.1, Rsa1.0_01126.1_g00002.1, Rsa1.0_01138.1_g00003.1, Rsa1.0_01182.1_g00002.1, Rsa1.0_01296.1_g00011.1, Rsa1.0_01332.1_g00006.1, Rsa1.0_01336.1_g00004.1, Rsa1.0_01395.1_g00004.1, Rsa1.0_01492.1_g00001.1, Rsa1.0_01571.1_g00003.1, Rsa1.0_01763.1_g00001.1, Rsa1.0_01994.1_g00003.1, Rsa1.0_02551.1_g00001.1, Rsa1.0_03429.1_g00002.1, Rsa1.0_03605.1_g00005.1, Rsa1.0_03851.1_g00001.1, Rsa1.0_04199.1_g00003.1, Rsa1.0_04201.1_g00005.1, Rsa1.0_04260.1_g00003.1, Rsa1.0_04355.1_g00002.1, Rsa1.0_04501.1_g00001.1, Rsa1.0_04741.1_g00002.1,
Rsa1.0_04981.1_g00001.1, Rsa1.0_05331.1_g00004.1, Rsa1.0_05408.1_g00001.1, Rsa1.0_05482.1_g00004.1

Targets with a motif in a conserved element (193):
Rsa1.0_02240.1_g00007.1, Rsa1.0_00211.1_g00014.1, Rsa1.0_00375.1_g00012.1, Rsa1.0_05848.1_g00001.1, Rsa1.0_03253.1_g00003.1, Rsa1.0_00550.1_g00008.1, Rsa1.0_00280.1_g00004.1, Rsa1.0_02723.1_g00004.1, Rsa1.0_01104.1_g00022.1, Rsa1.0_00550.1_g00002.1, Rsa1.0_02018.1_g00001.1, Rsa1.0_02029.1_g00001.1, Rsa1.0_00190.1_g00003.1, Rsa1.0_03942.1_g00003.1, Rsa1.0_00303.1_g00018.1, Rsa1.0_00009.1_g00058.1, Rsa1.0_00476.1_g00007.1, Rsa1.0_00510.1_g00005.1, Rsa1.0_01602.1_g00007.1, Rsa1.0_02827.1_g00004.1, Rsa1.0_01724.1_g00003.1, Rsa1.0_00276.1_g00002.1, Rsa1.0_00254.1_g00013.1, Rsa1.0_01634.1_g00004.1, Rsa1.0_01177.1_g00002.1,
Rsa1.0_01361.1_g00004.1, Rsa1.0_01149.1_g00003.1, Rsa1.0_00748.1_g00002.1, Rsa1.0_00476.1_g00008.1, Rsa1.0_00139.1_g00006.1, Rsa1.0_01997.1_g00003.1, Rsa1.0_02034.1_g00006.1, Rsa1.0_00577.1_g00025.1, Rsa1.0_03584.1_g00002.1, Rsa1.0_02894.1_g00002.1, Rsa1.0_01126.1_g00010.1, Rsa1.0_00218.1_g00033.1, Rsa1.0_01113.1_g00004.1, Rsa1.0_04005.1_g00004.1, Rsa1.0_00189.1_g00012.1, Rsa1.0_00308.1_g00013.1, Rsa1.0_04045.1_g00002.1, Rsa1.0_00890.1_g00030.1, Rsa1.0_04462.1_g00001.1, Rsa1.0_03748.1_g00002.1, Rsa1.0_01539.1_g00002.1, Rsa1.0_01344.1_g00011.1, Rsa1.0_00181.1_g00021.1, Rsa1.0_00191.1_g00022.1, Rsa1.0_00213.1_g00024.1,
Rsa1.0_00593.1_g00011.1, Rsa1.0_00194.1_g00003.1, Rsa1.0_01449.1_g00006.1, Rsa1.0_00214.1_g00017.1, Rsa1.0_00041.1_g00011.1, Rsa1.0_00609.1_g00006.1, Rsa1.0_03750.1_g00002.1, Rsa1.0_01857.1_g00008.1, Rsa1.0_00514.1_g00003.1, Rsa1.0_00113.1_g00018.1, Rsa1.0_01097.1_g00007.1, Rsa1.0_00145.1_g00006.1, Rsa1.0_04462.1_g00002.1, Rsa1.0_02030.1_g00005.1, Rsa1.0_00012.1_g00031.1, Rsa1.0_00413.1_g00013.1, Rsa1.0_00071.1_g00034.1, Rsa1.0_01438.1_g00001.1, Rsa1.0_00194.1_g00002.1, Rsa1.0_00016.1_g00048.1, Rsa1.0_03581.1_g00001.1, Rsa1.0_00138.1_g00023.1, Rsa1.0_04620.1_g00001.1, Rsa1.0_00145.1_g00031.1, Rsa1.0_03771.1_g00002.1,
Rsa1.0_00387.1_g00050.1, Rsa1.0_02754.1_g00008.1, Rsa1.0_01786.1_g00008.1, Rsa1.0_00016.1_g00057.1, Rsa1.0_04896.1_g00001.1, Rsa1.0_00179.1_g00060.1, Rsa1.0_00518.1_g00005.1, Rsa1.0_01046.1_g00004.1, Rsa1.0_03249.1_g00008.1, Rsa1.0_05204.1_g00001.1, Rsa1.0_00244.1_g00004.1, Rsa1.0_00796.1_g00006.1, Rsa1.0_00190.1_g00042.1, Rsa1.0_00418.1_g00004.1, Rsa1.0_04045.1_g00003.1, Rsa1.0_03756.1_g00007.1, Rsa1.0_00632.1_g00019.1, Rsa1.0_04758.1_g00002.1, Rsa1.0_01468.1_g00002.1, Rsa1.0_01440.1_g00010.1, Rsa1.0_01272.1_g00008.1, Rsa1.0_00308.1_g00014.1, Rsa1.0_01126.1_g00011.1, Rsa1.0_01778.1_g00005.1, Rsa1.0_01519.1_g00005.1,
Rsa1.0_00451.1_g00024.1, Rsa1.0_00842.1_g00001.1, Rsa1.0_01578.1_g00008.1, Rsa1.0_02935.1_g00002.1, Rsa1.0_03916.1_g00004.1, Rsa1.0_04691.1_g00002.1, Rsa1.0_02931.1_g00007.1, Rsa1.0_00198.1_g00036.1, Rsa1.0_02794.1_g00006.1, Rsa1.0_00208.1_g00018.1, Rsa1.0_00301.1_g00011.1, Rsa1.0_04986.1_g00002.1, Rsa1.0_02429.1_g00006.1, Rsa1.0_01634.1_g00005.1, Rsa1.0_00082.1_g00032.1, Rsa1.0_00796.1_g00009.1, Rsa1.0_06303.1_g00005.1, Rsa1.0_01543.1_g00005.1, Rsa1.0_01642.1_g00003.1, Rsa1.0_00040.1_g00003.1, Rsa1.0_00178.1_g00003.1, Rsa1.0_00670.1_g00006.1, Rsa1.0_00065.1_g00012.1, Rsa1.0_00120.1_g00003.1, Rsa1.0_00164.1_g00008.1,
Rsa1.0_00006.1_g00063.1, Rsa1.0_04583.1_g00002.1, Rsa1.0_00075.1_g00005.1, Rsa1.0_02433.1_g00009.1, Rsa1.0_01458.1_g00001.1, Rsa1.0_00092.1_g00071.1, Rsa1.0_05237.1_g00001.1, Rsa1.0_00196.1_g00006.1, Rsa1.0_04109.1_g00003.1, Rsa1.0_00005.1_g00025.1, Rsa1.0_02896.1_g00005.1, Rsa1.0_00067.1_g00050.1, Rsa1.0_01449.1_g00007.1, Rsa1.0_00139.1_g00007.1, Rsa1.0_04086.1_g00002.1, Rsa1.0_00123.1_g00058.1, Rsa1.0_00182.1_g00004.1, Rsa1.0_00097.1_g00006.1, Rsa1.0_04385.1_g00001.1, Rsa1.0_00308.1_g00016.1, Rsa1.0_00191.1_g00015.1, Rsa1.0_00088.1_g00005.1, Rsa1.0_01008.1_g00001.1, Rsa1.0_00623.1_g00010.1, Rsa1.0_03610.1_g00001.1,
Rsa1.0_01883.1_g00008.1, Rsa1.0_00198.1_g00035.1, Rsa1.0_00879.1_g00003.1, Rsa1.0_00670.1_g00007.1, Rsa1.0_00869.1_g00008.1, Rsa1.0_00344.1_g00017.1, Rsa1.0_00597.1_g00006.1, Rsa1.0_03028.1_g00002.1, Rsa1.0_00156.1_g00015.1, Rsa1.0_01616.1_g00005.1, Rsa1.0_04422.1_g00002.1, Rsa1.0_01388.1_g00003.1, Rsa1.0_00110.1_g00007.1, Rsa1.0_00190.1_g00004.1, Rsa1.0_04583.1_g00003.1, Rsa1.0_00128.1_g00056.1, Rsa1.0_00542.1_g00006.1, Rsa1.0_00081.1_g00030.1, Rsa1.0_02884.1_g00006.1, Rsa1.0_01222.1_g00010.1, Rsa1.0_00057.1_g00009.1, Rsa1.0_01063.1_g00003.1, Rsa1.0_01602.1_g00008.1, Rsa1.0_00542.1_g00007.1, Rsa1.0_04273.1_g00001.1,
Rsa1.0_01388.1_g00004.1, Rsa1.0_00576.1_g00025.1, Rsa1.0_01396.1_g00009.1, Rsa1.0_00305.1_g00004.1, Rsa1.0_06430.1_g00002.1, Rsa1.0_00082.1_g00011.1, Rsa1.0_00009.1_g00057.1, Rsa1.0_00848.1_g00005.1, Rsa1.0_01096.1_g00003.1, Rsa1.0_03576.1_g00003.1, Rsa1.0_00190.1_g00005.1, Rsa1.0_01306.1_g00008.1, Rsa1.0_01068.1_g00006.1, Rsa1.0_11694.1_g00002.1, Rsa1.0_02998.1_g00001.1, Rsa1.0_00539.1_g00015.1, Rsa1.0_01046.1_g00005.1, Rsa1.0_00123.1_g00053.1

Regulon: Rsa1.0_03052.1_g00003.1 targets
